Organism: Roseiarcus fermentans. Proteins placed by automatic annotation (unreviewed entries).

Sub-pathway: (S)-malate from isocitrate
Step 2 of 2: malate synthase (EC 2.3.3.9). Genes: DFR50_112125 (A0A366FER6), DFR50_105137 (A0A366FP60)
  glyoxylate + acetyl-CoA + H2O = (S)-malate + CoA + H(+) [RHEA:18181]

Pathway: glyoxylate cycle (carbohydrate metabolism) in Roseiarcus fermentans.
